A KEGG organism pathway
Organism: Candidatus Blochmanniella chromaiodes (Prokaryotes > Bacteria > Enterobacteria > Blochmanniella)
The steps and any description are KEGG's general ones. This genome's genes are matched to them by orthology.

Reaction sequence 1 (genes listed for only part of it):
(1) UDP-N-acetyl-alpha-D-glucosamine => UDP-3-O-(3-hydroxytetradecanoyl)-N-acetylglucosamine. (3R)-3-Hydroxytetradecanoyl-[acyl-carrier protein] + UDP-N-acetyl-alpha-D-glucosamine <=> Acyl-carrier protein + UDP-3-O-(3-hydroxytetradecanoyl)-N-acetylglucosamine (R04567, EC 2.3.1.129). Catalysed by UDP-N-acetylglucosamine acyltransferase: lpxA (BCHRO640_299).
(2) UDP-3-O-(3-hydroxytetradecanoyl)-N-acetylglucosamine => UDP-3-O-(3-hydroxytetradecanoyl)-D-glucosamine. UDP-3-O-(3-hydroxytetradecanoyl)-N-acetylglucosamine + H2O <=> UDP-3-O-(3-hydroxytetradecanoyl)-D-glucosamine + Acetate (R04587, EC 3.5.1.108). Catalysed by UDP-3-O-[3-hydroxymyristoyl] N-acetylglucosamine deacetylase: lpxC (BCHRO640_152).
(3) UDP-3-O-(3-hydroxytetradecanoyl)-D-glucosamine => UDP-2,3-bis(3-hydroxytetradecanoyl)glucosamine. UDP-3-O-(3-hydroxytetradecanoyl)-D-glucosamine + (3R)-3-Hydroxytetradecanoyl-[acyl-carrier protein] <=> UDP-2,3-bis(3-hydroxytetradecanoyl)glucosamine + Acyl-carrier protein (R04550, EC 2.3.1.191). Catalysed by UDP-3-O-[3-hydroxymyristoyl] glucosamine N-acyltransferase: lpxD (BCHRO640_297).
(4) UDP-2,3-bis(3-hydroxytetradecanoyl)glucosamine => Lipid X. UDP-2,3-bis(3-hydroxytetradecanoyl)glucosamine + H2O <=> UMP + Lipid X (R04549, EC 3.6.1.54). Catalysed by UDP-2,3-diacylglucosamine hydrolase: lpxH (BCHRO640_320).
(5) UDP-2,3-bis(3-hydroxytetradecanoyl)glucosamine + Lipid X => Lipid A disaccharide. UDP-2,3-bis(3-hydroxytetradecanoyl)glucosamine + Lipid X <=> UDP + Lipid A disaccharide (R04606, EC 2.4.1.182). Catalysed by lipid-A-disaccharide synthase: lpxB (BCHRO640_300).
(6) Lipid A disaccharide => 2,3,2'3'-Tetrakis(3-hydroxytetradecanoyl)-D-glucosaminyl-1,6-beta-D-glucosamine 1,4'-bisphosphate. ATP + Lipid A disaccharide <=> ADP + 2,3,2'3'-Tetrakis(3-hydroxytetradecanoyl)-D-glucosaminyl-1,6-beta-D-glucosamine 1,4'-bisphosphate (R04657, EC 2.7.1.130). Catalysed by tetraacyldisaccharide 4'-kinase: lpxK (BCHRO640_400).
(7) 2,3,2'3'-Tetrakis(3-hydroxytetradecanoyl)-D-glucosaminyl-1,6-beta-D-glucosamine 1,4'-bisphosphate => 3-Deoxy-D-manno-octulosonyl-lipid IV(A). 2,3,2'3'-Tetrakis(3-hydroxytetradecanoyl)-D-glucosaminyl-1,6-beta-D-glucosamine 1,4'-bisphosphate + CMP-3-deoxy-D-manno-octulosonate <=> 3-Deoxy-D-manno-octulosonyl-lipid IV(A) + CMP (R04658, EC 2.4.99.12). Catalysed by 3-deoxy-D-manno-octulosonic-acid transferase: waaA (BCHRO640_655).
(8) 3-Deoxy-D-manno-octulosonyl-lipid IV(A) => KDO2-lipid IVA. 3-Deoxy-D-manno-octulosonyl-lipid IV(A) + CMP-3-deoxy-D-manno-octulosonate <=> KDO2-lipid IVA + CMP (R05074, EC 2.4.99.13). Catalysed by 3-deoxy-D-manno-octulosonic-acid transferase: waaA.
(9) KDO2-lipid IVA => Lauroyl-KDO2-lipid IV(A). Dodecanoyl-[acyl-carrier protein] + KDO2-lipid IVA <=> Lauroyl-KDO2-lipid IV(A) + Acyl-carrier protein (R05146, EC 2.3.1.241). Catalysed by Kdo2-lipid IVA lauroyltransferase/acyltransferase: htrB (BCHRO640_434).
(10) Lauroyl-KDO2-lipid IV(A) => KDO2-lipid A. Reaction R05075. No gene is listed for this step.

Further reactions:
Octadecanoyl-[acyl-carrier protein] + H. pylori KDO2-lipid IVA <=> Stearoyl-KDO2-lipid IVA + Acyl-carrier protein (R12193, EC 2.3.1.-). Catalysed by Kdo2-lipid IVA lauroyltransferase/acyltransferase: htrB.
3-Deoxy-D-manno-octulosonyl-lipid IV(A) + CMP-3-deoxy-D-manno-octulosonate <=> Di[3-deoxy-D-manno-octulosonyl]-lipid IV(A) + CMP (R06285, EC 2.4.99.13). Catalysed by 3-deoxy-D-manno-octulosonic-acid transferase: waaA.

Other genes on the map:
rfaC (BCHRO640_654): lipopolysaccharide heptosyltransferase I [K02841; EC 2.4.99.23]
rfaF (BCHRO640_653): ADP-heptose--LPS heptosyltransferase 2 [K02843; EC 2.4.99.24]

This pathway is Lipopolysaccharide biosynthesis - Candidatus Blochmanniella chromaiodes.
KEGG pathway bchr00540
Class: Metabolism > Glycan biosynthesis and metabolism

Lipopolysaccharide (LPS) is the major component of the outer membrane of Gram-negative bacteria consisting of three domains: a hydrophobic anchor called lipid A, a non-repeating core oligosaccharide (OS) and a repetitive glycan polymer called O-antigen or O-polysaccharide (O-PS). The enzymes for the biosynthesis of lipid A are well conserved among Gram-negative bacterial species. The core OS connecting lipid A with O-antigen is divided into inner and outer parts. Five core types, K-12 and R1-R4, are identified in Escherichia coli, with the common inner part composed of Kdo (ketodeoxyoctulosonic acid) and Hep (heptose) residues and the outer part made of various sugar residues. O-antigen is the most variable part used for serotyping of pathogenic Escherichia coli, where about 170 types are known. All three domains are involved in toxicity, pathogenicity, antimicrobial resistance and other activities.
